One subsystem of EMBL GEMs Azospirillum humicireducens SgZ 5, a genome-scale metabolic model of Azospirillum humicireducens SgZ 5: 6 reactions and 3 genes.
The model file names no subsystems; reactions are grouped by the subsystem or pathway that their identifiers have in BiGG, VMH, KEGG or MetaCyc, so a group may be only a fragment of its pathway.

1. Citramalate synthase
   Acetyl-CoA + H2O + Pyruvate → CoA + H+ + Citramalate  (cytosol)
   Genes: WP_063635245.1

2. Citramalate dehydratase
   Citramalate ⇌ H2O + Citraconate  (cytosol)

3. 3-methylmalate hydratase, EC 4.2.1.35
   H2O + Citraconate ⇌ D-erythro-3-Methylmalate  (cytosol)

4. 3-methylmalate dehydrogenase, EC 1.1.1
   NAD+ + D-erythro-3-Methylmalate → H+ + NADH + 2-methyl-3-oxosuccinate  (cytosol)

5. 2-methyl-3-oxosuccinate decarboxylation, EC 4.1.1.3
   H+ + 2-methyl-3-oxosuccinate → 2-Oxobutanoate + CO2  (cytosol)
   Genes: none (spontaneous)

6. Ornithine transacetylase, EC 2.3.1.35
   N2-Acetyl-L-ornithine + L-Glutamate ⇌ N-Acetyl-L-glutamate + Ornithine  (cytosol)
   Genes: WP_063633715.1 or WP_063635489.1

Subsystem: Amino Acid Metabolism